Alanine and Aspartate Metabolism in Methylacidiphilum fumariolicum SolV
Subsystem of EMBL GEMs Methylacidiphilum fumariolicum SolV, a genome-scale metabolic model of Methylacidiphilum fumariolicum SolV. It holds 5 reactions and 6 genes.
The model file names no subsystems; reactions are grouped by the subsystem or pathway that their identifiers have in BiGG, VMH, KEGG or MetaCyc, so a group may be only a fragment of its pathway.

1. Alanine racemase (ALAR), EC 5.1.1.1
   L-Alanine ⇌ D-Alanine  (cytosol)
   Genes: WP_009062073.1

2. L-alanine transaminase (ALATA_L), EC 2.6.1.2
   2-Oxoglutarate + L-Alanine ⇌ L-Glutamate + Pyruvate  (cytosol)
   Genes: WP_009060765.1 or WP_009061317.1

3. Aspartate transaminase (ASPTA), EC 2.6.1.1
   2-Oxoglutarate + L-Aspartate ⇌ L-Glutamate + Oxaloacetate  (cytosol)
   Genes: WP_009058492.1 or WP_009060765.1

4. Aspartate semialdehyde dehydrogenase  irreversible (ASADi), EC 1.2.1.11
   4-Phospho-L-aspartate + H+ + NADPH → L-Aspartate 4-semialdehyde + NADP+ + Phosphate  (cytosol)
   Genes: WP_009058348.1

5. L-aspartate oxidase (ASPO1), EC 1.4.3.2
   L-Aspartate + H2O + O2 → Hydrogen peroxide + Ammonium + Oxaloacetate  (cytosol)
   Genes: WP_009058894.1